Organism: Mycoplasmopsis fermentans PG18. Proteins placed by automatic annotation (unreviewed entries).

Sub-pathway: deamido-NAD(+) from nicotinate D-ribonucleotide
Step 1 of 1: nicotinate-nucleotide adenylyltransferase (EC 2.7.7.18); bis(5'-nucleosyl)-tetraphosphatase (symmetrical) (EC 3.6.1.41). Genes: nadD (MBIO_0214, C4XEA7)
  nicotinate beta-D-ribonucleotide + ATP + H(+) = deamido-NAD(+) + diphosphate [RHEA:22860]
  P(1),P(4)-bis(5'-adenosyl) tetraphosphate + H2O = 2 ADP + 2 H(+) [RHEA:24252]

Sub-pathway: NAD(+) from deamido-NAD(+) (ammonia route)
Step 1 of 1: NAD(+) synthase (EC 6.3.1.5). Genes: nadE (MBIO_0667, C4XFL0)
  deamido-NAD(+) + NH4(+) + ATP = AMP + diphosphate + NAD(+) + H(+) [RHEA:21188]

Pathway: NAD(+) biosynthesis (cofactor biosynthesis) in Mycoplasmopsis fermentans PG18.
